EMBL GEMs Nocardia brasiliensis ATCC 700358 HUJEG 1: Glycerophospholipid metabolism
Organism: Nocardia brasiliensis ATCC 700358 HUJEG 1
99 reactions and 28 genes.
The model file names no subsystems; reactions are grouped by the subsystem or pathway that their identifiers have in BiGG, VMH, KEGG or MetaCyc, so a group may be only a fragment of its pathway.

- H+ + Octadecanoyl-ACP (n-C18:0ACP) + Phosphate -> Acyl carrier protein + Octadecanoyl-phosphate (n-C18:0) in the cytosol. Acyl-(acyl carrier protein):phosphate acyltransferase (C18:0), no gene assigned.
- H2O + Octadecanoyl-phosphate (n-C18:0) -> 2 H+ + Octadecanoate (n-C18:0) + Phosphate in the cytosol. Acylphosphatase (C18:0), encoded by WP_014987078.1.
- 2-Acyl-sn-glycero-3-phosphoethanolamine (n-C18:0) + ATP + Octadecanoate (n-C18:0) -> AMP + Phosphatidylethanolamine (dioctadecanoyl, n-C18:0) + Diphosphate in the cytosol. 2-acyl-glycerophospho-ethanolamine acyltransferase (n-C18:0) (EC 2.3.1.40), encoded by WP_014984170.1 or WP_014987918.1.
- 2-Acyl-sn-glycero-3-phosphoglycerol (n-C18:0) + ATP + Octadecanoate (n-C18:0) -> AMP + Phosphatidylglycerol (dioctadecanoyl, n-C18:0) + Diphosphate in the cytosol. 2-acyl-glycerophospho-glycerol acyltransferase (n-C18:0), encoded by WP_014984170.1 or WP_014987918.1.
- Acetol + H+ + Nicotinamide adenine dinucleotide - reduced -> (R)-Propane-1,2-diol + Nicotinamide adenine dinucleotide in the cytosol. Aldose reductase (acetol), encoded by WP_014988184.1.
- 1,2-Diacyl-sn-glycerol (didodecanoyl, n-C12:0) + ATP -> ADP + H+ + 1,2-didodecanoyl-sn-glycerol 3-phosphate in the cytosol. Diacylglycerol kinase (n-C12:0), encoded by WP_014982616.1.
- CTP + H+ + 1,2-didodecanoyl-sn-glycerol 3-phosphate -> CDP-1,2-didodecanoylglycerol + Diphosphate in the cytosol. CDP-diacylglycerol synthetase (n-C12:0) (EC 2.7.7.41), encoded by WP_014986909.1.
- CDP-1,2-didodecanoylglycerol + Glycerol 3-phosphate -> CMP + H+ + Phosphatidylglycerophosphate (didodecanoyl, n-C12:0) in the cytosol. Phosphatidylglycerol synthase (n-C12:0) (EC 2.7.8.5), no gene assigned.
- 1,2-Diacyl-sn-glycerol (ditetradecanoyl, n-C14:0) + ATP -> ADP + H+ + 1,2-ditetradecanoyl-sn-glycerol 3-phosphate in the cytosol. Diacylglycerol kinase (n-C14:0), encoded by WP_014982616.1.
- CTP + H+ + 1,2-ditetradecanoyl-sn-glycerol 3-phosphate -> CDP-1,2-ditetradecanoylglycerol + Diphosphate in the cytosol. CDP-diacylglycerol synthetase (n-C14:0) (EC 2.7.7.41), encoded by WP_014986909.1.
- CDP-1,2-ditetradecanoylglycerol + Glycerol 3-phosphate -> CMP + H+ + Phosphatidylglycerophosphate (ditetradecanoyl, n-C14:0) in the cytosol. Phosphatidylglycerol synthase (n-C14:0), no gene assigned.
- 1,2-Diacyl-sn-glycerol (dioctadecanoyl, n-C18:0) + ATP -> ADP + H+ + 1,2-dioctadecanoyl-sn-glycerol 3-phosphate in the cytosol. Diacylglycerol kinase (n-C18:0), encoded by WP_014982616.1.
- CTP + H+ + 1,2-dioctadecanoyl-sn-glycerol 3-phosphate -> CDP-1,2-dioctadecanoylglycerol + Diphosphate in the cytosol. CDP-diacylglycerol synthetase (n-C18:0) (EC 2.7.7.41), encoded by WP_014986909.1.
- CDP-1,2-dioctadecanoylglycerol + Glycerol 3-phosphate -> CMP + H+ + Phosphatidylglycerophosphate (dioctadecanoyl, n-C18:0) in the cytosol. Phosphatidylglycerol synthase (n-C18:0) (EC 2.7.8.5), no gene assigned.
- CDP-1,2-dioctadecanoylglycerol + L-Serine -> CMP + H+ + Phosphatidylserine (dioctadecanoyl, n-C18:0) in the cytosol. Phosphatidylserine syntase (n-C18:0) (EC 2.7.8.8), encoded by WP_014988712.1.
- H+ + Phosphatidylserine (dioctadecanoyl, n-C18:0) -> CO2 + Phosphatidylethanolamine (dioctadecanoyl, n-C18:0) in the cytosol. Phosphatidylserine decarboxylase (n-C18:0) (EC 4.1.1.65), encoded by WP_014988713.1.
- 2-Acyl-sn-glycero-3-phosphoethanolamine (n-C16:0) + H2O -> Sn-Glycero-3-phosphoethanolamine + H+ + Hexadecanoate (n-C16:0) in the cytosol. Lysophospholipase L2 (2-acylglycerophosphoethanolamine, n-C16:0) (EC 3.1.1.5), encoded by WP_014983052.1 or WP_014986554.1.
- Sn-Glycero-3-phosphoethanolamine + H2O -> Ethanolamine + Glycerol 3-phosphate + H+ in the cytosol. Glycerophosphodiester phosphodiesterase (Glycerophosphoethanolamine) (EC 3.1.4.46), encoded by WP_014980909.1 or WP_014987821.1 or WP_041563141.1.
- Dodecanoyl-ACP (n-C12:0ACP) + Glycerol 3-phosphate -> 1-dodecanoyl-sn-glycerol 3-phosphate + Acyl carrier protein in the cytosol. Glycerol-3-phosphate acyltransferase (C12:0) (EC 2.3.1.15), no gene assigned.
- 1-dodecanoyl-sn-glycerol 3-phosphate + Dodecanoyl-ACP (n-C12:0ACP) -> Acyl carrier protein + 1,2-didodecanoyl-sn-glycerol 3-phosphate in the cytosol. 1-tetradecanoyl-sn-glycerol 3-phosphate O-acyltransferase (n-C12:0) (EC 2.3.1.51), encoded by WP_014988568.1.
- Glycerol 3-phosphate + Myristoyl-ACP (n-C14:0ACP) -> 1-tetradecanoyl-sn-glycerol 3-phosphate + Acyl carrier protein in the cytosol. Glycerol-3-phosphate acyltransferase (C14:0) (EC 2.3.1.15), no gene assigned.
- 1-tetradecanoyl-sn-glycerol 3-phosphate + Myristoyl-ACP (n-C14:0ACP) -> Acyl carrier protein + 1,2-ditetradecanoyl-sn-glycerol 3-phosphate in the cytosol. 1-tetradecanoyl-sn-glycerol 3-phosphate O-acyltransferase (n-C14:0) (EC 2.3.1.51), encoded by WP_014988568.1.
- Glycerol 3-phosphate + Cis-tetradec-7-enoyl-[acyl-carrier protein] (n-C14:1) -> 1-tetradec-7-enoyl-sn-glycerol 3-phosphate + Acyl carrier protein in the cytosol. Glycerol-3-phosphate acyltransferase (C14:1) (EC 2.3.1.15), no gene assigned.
- 1-tetradec-7-enoyl-sn-glycerol 3-phosphate + Cis-tetradec-7-enoyl-[acyl-carrier protein] (n-C14:1) -> Acyl carrier protein + 1,2-ditetradec-7-enoyl-sn-glycerol 3-phosphate in the cytosol. 1-tetradec-7-enoyl-sn-glycerol 3-phosphate O-acyltransferase (n-C14:1) (EC 2.3.1.51), encoded by WP_014988568.1.
- CTP + H+ + 1,2-ditetradec-7-enoyl-sn-glycerol 3-phosphate -> CDP-1,2-ditetradec-7-enoylglycerol + Diphosphate in the cytosol. CDP-diacylglycerol synthetase (n-C14:1) (EC 2.7.7.41), no gene assigned.
- CDP-1,2-ditetradec-7-enoylglycerol + Glycerol 3-phosphate -> CMP + H+ + Phosphatidylglycerophosphate (ditetradec-7-enoyl, n-C14:1) in the cytosol. Phosphatidylglycerol synthase (n-C14:1), no gene assigned.
- Glycerol 3-phosphate + Palmitoyl-ACP (n-C16:0ACP) -> 1-hexadecanoyl-sn-glycerol 3-phosphate + Acyl carrier protein in the cytosol. Glycerol-3-phosphate acyltransferase (C16:0) (EC 2.3.1.15), encoded by WP_014981519.1.
- 1-hexadecanoyl-sn-glycerol 3-phosphate + Palmitoyl-ACP (n-C16:0ACP) -> Acyl carrier protein + 1,2-dihexadecanoyl-sn-glycerol 3-phosphate in the cytosol. 1-hexadecanoyl-sn-glycerol 3-phosphate O-acyltransferase (n-C16:0) (EC 2.3.1.51), encoded by WP_014981518.1 or WP_014983100.1 or WP_014985918.1 or WP_014988568.1.
- CTP + H+ + 1,2-dihexadecanoyl-sn-glycerol 3-phosphate -> CDP-1,2-dihexadecanoylglycerol + Diphosphate in the cytosol. CDP-diacylglycerol synthetase (n-C16:0) (EC 2.7.7.41), encoded by WP_014986909.1 or WP_014987007.1.
- CDP-1,2-dihexadecanoylglycerol + Myo-Inositol -> CMP + H+ + Phosphatidyl 1D myo inositol in the cytosol. CDPPT160, encoded by WP_014986592.1.
- CDP-1,2-dihexadecanoylglycerol + Glycerol 3-phosphate -> CMP + H+ + Phosphatidylglycerophosphate (dihexadecanoyl, n-C16:0) in the cytosol. Phosphatidylglycerol synthase (n-C16:0) (EC 2.7.8.5), encoded by WP_014984394.1 or WP_052383122.1.
- CDP-1,2-dihexadecanoylglycerol + L-Serine -> CMP + H+ + Phosphatidylserine (dihexadecanoyl, n-C16:0) in the cytosol. Phosphatidylserine syntase (n-C16:0) (EC 2.7.8.8), encoded by WP_014988712.1.
- H+ + Phosphatidylserine (dihexadecanoyl, n-C16:0) -> CO2 + Phosphatidylethanolamine (dihexadecanoyl, n-C16:0) in the cytosol. Phosphatidylserine decarboxylase (n-C16:0) (EC 4.1.1.65), encoded by WP_014988713.1.
- H2O + 1,2-dihexadecanoyl-sn-glycerol 3-phosphate -> 1,2-Diacyl-sn-glycerol (dihexadecanoyl, n-C16:0) + Phosphate in the cytosol. Phosphatidate phosphatase (n-C16:0) (EC 3.1.3.4), encoded by WP_014983402.1.
- 1,2-Diacyl-sn-glycerol (dihexadecanoyl, n-C16:0) + ATP -> ADP + H+ + 1,2-dihexadecanoyl-sn-glycerol 3-phosphate in the cytosol. Diacylglycerol kinase (n-C16:0) (EC 2.7.1.107), encoded by WP_014982616.1 or WP_014988572.1.
- Glycerol 3-phosphate + Cis-hexadec-9-enoyl-[acyl-carrier protein] (n-C16:1) -> 1-hexadec-9-enoyl-sn-glycerol 3-phosphate + Acyl carrier protein in the cytosol. Glycerol-3-phosphate acyltransferase (C16:1) (EC 2.3.1.15), no gene assigned.
- 1-hexadec-9-enoyl-sn-glycerol 3-phosphate + Cis-hexadec-9-enoyl-[acyl-carrier protein] (n-C16:1) -> Acyl carrier protein + 1,2-dihexadec-9-enoyl-sn-glycerol 3-phosphate in the cytosol. 1-hexadec-7-enoyl-sn-glycerol 3-phosphate O-acyltransferase (n-C16:1) (EC 2.3.1.51), encoded by WP_014985918.1 or WP_014988568.1.
- CTP + H+ + 1,2-dihexadec-9-enoyl-sn-glycerol 3-phosphate -> CDP-1,2-dihexadec-9-enoylglycerol + Diphosphate in the cytosol. CDP-diacylglycerol synthetase (n-C16:1) (EC 2.7.7.41), encoded by WP_014986909.1.
- CDP-1,2-dihexadec-9-enoylglycerol + Glycerol 3-phosphate -> CMP + H+ + Phosphatidylglycerophosphate (dihexadec-9-enoyl, n-C16:1) in the cytosol. Phosphatidylglycerol synthase (n-C16:1) (EC 2.7.8.5), no gene assigned.
- Glycerol 3-phosphate + Octadecanoyl-ACP (n-C18:0ACP) -> 1-octadecanoyl-sn-glycerol 3-phosphate + Acyl carrier protein in the cytosol. Glycerol-3-phosphate acyltransferase (C18:0) (EC 2.3.1.15), no gene assigned.
- 1-octadecanoyl-sn-glycerol 3-phosphate + Octadecanoyl-ACP (n-C18:0ACP) -> Acyl carrier protein + 1,2-dioctadecanoyl-sn-glycerol 3-phosphate in the cytosol. 1-octadecanoyl-sn-glycerol 3-phosphate O-acyltransferase (n-C18:0) (EC 2.3.1.51), encoded by WP_014985918.1 or WP_014988568.1.
- Glycerol 3-phosphate + Cis-octadec-11-enoyl-[acyl-carrier protein] (n-C18:1) -> 1-octadec-11-enoyl-sn-glycerol 3-phosphate + Acyl carrier protein in the cytosol. Glycerol-3-phosphate acyltransferase (C18:1) (EC 2.3.1.15), no gene assigned.
- 1-octadec-11-enoyl-sn-glycerol 3-phosphate + Cis-octadec-11-enoyl-[acyl-carrier protein] (n-C18:1) -> Acyl carrier protein + 1,2-dioctadec-11-enoyl-sn-glycerol 3-phosphate in the cytosol. 1-octadec-7-enoyl-sn-glycerol 3-phosphate O-acyltransferase (n-C18:1) (EC 2.3.1.51), encoded by WP_014985918.1 or WP_014988568.1.
- CTP + H+ + 1,2-dioctadec-11-enoyl-sn-glycerol 3-phosphate -> CDP-1,2-dioctadec-11-enoylglycerol + Diphosphate in the cytosol. CDP-diacylglycerol synthetase (n-C18:1) (EC 2.7.7.41), encoded by WP_014986909.1.
- CDP-1,2-dioctadec-11-enoylglycerol + Glycerol 3-phosphate -> CMP + H+ + Phosphatidylglycerophosphate (dioctadec-11-enoyl, n-C18:1) in the cytosol. Phosphatidylglycerol synthase (n-C18:1) (EC 2.7.8.5), no gene assigned.
- CDP-1,2-dioctadec-11-enoylglycerol + L-Serine -> CMP + H+ + Phosphatidylserine (dioctadec-11-enoyl, n-C18:1) in the cytosol. Phosphatidylserine syntase (n-C18:1) (EC 2.7.8.8), no gene assigned.
- H+ + Phosphatidylserine (dioctadec-11-enoyl, n-C18:1) -> CO2 + Phosphatidylethanolamine (dioctadec-11-enoyl, n-C18:1) in the cytosol. Phosphatidylserine decarboxylase (n-C18:1) (EC 4.1.1.65), no gene assigned.
- Glycerol 3-phosphate + Nicotinamide adenine dinucleotide <-> Dihydroxyacetone phosphate + H+ + Nicotinamide adenine dinucleotide - reduced in the cytosol. Glycerol-3-phosphate dehydrogenase (NAD) (EC 1.1.1.94), encoded by WP_014981922.1 or WP_014982613.1 or WP_014987135.1 or WP_014989167.1.
- 2-Acyl-sn-glycero-3-phosphoethanolamine (n-C16:0) + ATP + Hexadecanoate (n-C16:0) -> AMP + Phosphatidylethanolamine (dihexadecanoyl, n-C16:0) + Diphosphate in the cytosol. 2-acyl-glycerophospho-ethanolamine acyltransferase (n-C16:0) (EC 2.3.1.40), encoded by WP_014984170.1 or WP_014987918.1.
- 2-Acyl-sn-glycero-3-phosphoglycerol (n-C16:0) + ATP + Hexadecanoate (n-C16:0) -> AMP + Phosphatidylglycerol (dihexadecanoyl, n-C16:0) + Diphosphate in the cytosol. 2-acyl-glycerophospho-glycerol acyltransferase (n-C16:0), encoded by WP_014984170.1 or WP_014987918.1.
- 2-Acyl-sn-glycero-3-phosphoethanolamine (n-C18:0) + H2O -> Sn-Glycero-3-phosphoethanolamine + H+ + Octadecanoate (n-C18:0) in the cytosol. Lysophospholipase L2 (2-acylglycerophosphoethanolamine, n-C18:0) (EC 3.1.1.5), encoded by WP_014983052.1 or WP_014986554.1.
- 2-Acyl-sn-glycero-3-phosphoethanolamine (n-C18:1) + H2O -> Sn-Glycero-3-phosphoethanolamine + H+ + Octadecenoate (n-C18:1) in the cytosol. Lysophospholipase L2 (2-acylglycerophosphoethanolamine, n-C18:1), encoded by WP_014986554.1.
- 2-Acyl-sn-glycero-3-phosphoethanolamine (n-C18:1) + ATP + Octadecenoate (n-C18:1) -> AMP + Phosphatidylethanolamine (dioctadec-11-enoyl, n-C18:1) + Diphosphate in the cytosol. 2-acyl-glycerophospho-ethanolamine acyltransferase (n-C18:1), encoded by WP_014984170.1 or WP_014987918.1.
- 2-Acyl-sn-glycero-3-phosphoglycerol (n-C18:1) + ATP + Octadecenoate (n-C18:1) -> AMP + Phosphatidylglycerol (dioctadec-11-enoyl, n-C18:1) + Diphosphate in the cytosol. 2-acyl-glycerophospho-glycerol acyltransferase (n-C18:1), encoded by WP_014984170.1 or WP_014987918.1.
- 2-Acyl-sn-glycero-3-phosphoglycerol (n-C12:0) + H2O -> Dodecanoate (n-C12:0) + Glycerophosphoglycerol + H+ in the cytosol. Lysophospholipase L2 (2-acylglycerophosphoglycerol, n-C12:0), encoded by WP_014986554.1.
- 2-Acyl-sn-glycero-3-phosphoethanolamine (n-C12:0) + ATP + Dodecanoate (n-C12:0) -> AMP + Phosphatidylethanolamine (didodecanoyl, n-C12:0) + Diphosphate in the cytosol. 2-acyl-glycerophospho-ethanolamine acyltransferase (n-C12:0), encoded by WP_014984170.1 or WP_014987918.1.
- 2-Acyl-sn-glycero-3-phosphoglycerol (n-C12:0) + ATP + Dodecanoate (n-C12:0) -> AMP + Phosphatidylglycerol (didodecanoyl, n-C12:0) + Diphosphate in the cytosol. 2-acyl-glycerophospho-glycerol acyltransferase (n-C12:0), encoded by WP_014984170.1 or WP_014987918.1.
- Glycerophosphoglycerol + H2O -> Glycerol + Glycerol 3-phosphate + H+ in the cytosol. Glycerophosphodiester phosphodiesterase (Glycerophosphoglycerol) (EC 3.1.4.46), encoded by WP_014987821.1 or WP_041563141.1.
- 2-Acyl-sn-glycero-3-phosphoglycerol (n-C14:0) + H2O -> Glycerophosphoglycerol + H+ + Tetradecanoate (n-C14:0) in the cytosol. Lysophospholipase L2 (2-acylglycerophosphoglycerol, n-C14:0), encoded by WP_014986554.1.
- 2-Acyl-sn-glycero-3-phosphoethanolamine (n-C14:0) + ATP + Tetradecanoate (n-C14:0) -> AMP + Phosphatidylethanolamine (ditetradecanoyl, n-C14:0) + Diphosphate in the cytosol. 2-acyl-glycerophospho-ethanolamine acyltransferase (n-C14:0), encoded by WP_014984170.1 or WP_014987918.1.
- 2-Acyl-sn-glycero-3-phosphoglycerol (n-C14:0) + ATP + Tetradecanoate (n-C14:0) -> AMP + Phosphatidylglycerol (ditetradecanoyl, n-C14:0) + Diphosphate in the cytosol. 2-acyl-glycerophospho-glycerol acyltransferase (n-C14:0), encoded by WP_014984170.1 or WP_014987918.1.
- 2-Acyl-sn-glycero-3-phosphoglycerol (n-C14:1) + H2O -> Glycerophosphoglycerol + H+ + Tetradecenoate (n-C14:1) in the cytosol. Lysophospholipase L2 (2-acylglycerophosphoglycerol, n-C14:1), encoded by WP_014986554.1.
- 2-Acyl-sn-glycero-3-phosphoethanolamine (n-C14:1) + ATP + Tetradecenoate (n-C14:1) -> AMP + Phosphatidylethanolamine (ditetradec-7-enoyl, n-C14:1) + Diphosphate in the cytosol. 2-acyl-glycerophospho-ethanolamine acyltransferase (n-C14:1), encoded by WP_014984170.1 or WP_014987918.1.
- 2-Acyl-sn-glycero-3-phosphoglycerol (n-C14:1) + ATP + Tetradecenoate (n-C14:1) -> AMP + Phosphatidylglycerol (ditetradec-7-enoyl, n-C14:1) + Diphosphate in the cytosol. 2-acyl-glycerophospho-glycerol acyltransferase (n-C14:1), encoded by WP_014984170.1 or WP_014987918.1.
- 2-Acyl-sn-glycero-3-phosphoglycerol (n-C16:0) + H2O -> Glycerophosphoglycerol + H+ + Hexadecanoate (n-C16:0) in the cytosol. Lysophospholipase L2 (2-acylglycerophosphoglycerol, n-C16:0), encoded by WP_014986554.1.
- 2-Acyl-sn-glycero-3-phosphoglycerol (n-C16:1) + H2O -> Glycerophosphoglycerol + H+ + Hexadecenoate (n-C16:1) in the cytosol. Lysophospholipase L2 (2-acylglycerophosphoglycerol, n-C16:1), encoded by WP_014986554.1.
- 2-Acyl-sn-glycero-3-phosphoethanolamine (n-C16:1) + ATP + Hexadecenoate (n-C16:1) -> AMP + Phosphatidylethanolamine (dihexadec-9enoyl, n-C16:1) + Diphosphate in the cytosol. 2-acyl-glycerophospho-ethanolamine acyltransferase (n-C16:1), encoded by WP_014984170.1 or WP_014987918.1.
- 2-Acyl-sn-glycero-3-phosphoglycerol (n-C16:1) + ATP + Hexadecenoate (n-C16:1) -> AMP + Phosphatidylglycerol (dihexadec-9-enoyl, n-C16:1) + Diphosphate in the cytosol. 2-acyl-glycerophospho-glycerol acyltransferase (n-C16:1), encoded by WP_014984170.1 or WP_014987918.1.
- 2-Acyl-sn-glycero-3-phosphoglycerol (n-C18:0) + H2O -> Glycerophosphoglycerol + H+ + Octadecanoate (n-C18:0) in the cytosol. Lysophospholipase L2 (2-acylglycerophosphoglycerol, n-C18:0), encoded by WP_014986554.1.
- 2-Acyl-sn-glycero-3-phosphoglycerol (n-C18:1) + H2O -> Glycerophosphoglycerol + H+ + Octadecenoate (n-C18:1) in the cytosol. Lysophospholipase L2 (2-acylglycerophosphoglycerol, n-C18:1), encoded by WP_014986554.1.
- H2O + 1,2-didodecanoyl-sn-glycerol 3-phosphate -> 1,2-Diacyl-sn-glycerol (didodecanoyl, n-C12:0) + Phosphate in the periplasm. Phosphatidate phosphatase (periplasmic, n-C12:0), no gene assigned.
- H2O + 1,2-ditetradecanoyl-sn-glycerol 3-phosphate -> 1,2-Diacyl-sn-glycerol (ditetradecanoyl, n-C14:0) + Phosphate in the periplasm. Phosphatidate phosphatase (periplasmic, n-C14:0), no gene assigned.
- H2O + 1,2-dioctadecanoyl-sn-glycerol 3-phosphate -> 1,2-Diacyl-sn-glycerol (dioctadecanoyl, n-C18:0) + Phosphate in the periplasm. Phosphatidate phosphatase (periplasmic, n-C18:0), no gene assigned.
- H2O + Phosphatidylglycerophosphate (didodecanoyl, n-C12:0) -> Phosphatidylglycerol (didodecanoyl, n-C12:0) + Phosphate in the periplasm. Phosphatidylglycerol phosphate phosphatase (periplasm, n-C14:0) (EC 3.1.3.27), no gene assigned.
- H2O + Phosphatidylglycerol (didodecanoyl, n-C12:0) -> 2-Acyl-sn-glycero-3-phosphoglycerol (n-C12:0) + Dodecanoate (n-C12:0) + H+ in the periplasm. Phospholipase A1 (phosphatidylglycerol, n-C12:0) (periplasm), no gene assigned.
- H2O + Phosphatidylglycerophosphate (ditetradecanoyl, n-C14:0) -> Phosphatidylglycerol (ditetradecanoyl, n-C14:0) + Phosphate in the periplasm. Phosphatidylglycerol phosphate phosphatase (periplasm, n-C14:0), no gene assigned.
- H2O + Phosphatidylglycerol (ditetradecanoyl, n-C14:0) -> 2-Acyl-sn-glycero-3-phosphoglycerol (n-C14:0) + H+ + Tetradecanoate (n-C14:0) in the periplasm. Phospholipase A1 (phosphatidylglycerol, n-C14:0) (periplasm), no gene assigned.
- H2O + Phosphatidylglycerophosphate (ditetradec-7-enoyl, n-C14:1) -> Phosphatidylglycerol (ditetradec-7-enoyl, n-C14:1) + Phosphate in the periplasm. Phosphatidylglycerol phosphate phosphatase (periplasm, n-C14:1), no gene assigned.
- H2O + Phosphatidylglycerol (ditetradec-7-enoyl, n-C14:1) -> 2-Acyl-sn-glycero-3-phosphoglycerol (n-C14:1) + H+ + Tetradecenoate (n-C14:1) in the periplasm. Phospholipase A1 (phosphatidylglycerol, n-C14:1) (periplasm), no gene assigned.
- H2O + Phosphatidylglycerophosphate (dihexadecanoyl, n-C16:0) -> Phosphatidylglycerol (dihexadecanoyl, n-C16:0) + Phosphate in the periplasm. Phosphatidylglycerol phosphate phosphatase (periplasm, n-C16:0) (EC 3.1.3.27), no gene assigned.
- H2O + Phosphatidylglycerol (dihexadecanoyl, n-C16:0) -> 2-Acyl-sn-glycero-3-phosphoglycerol (n-C16:0) + H+ + Hexadecanoate (n-C16:0) in the periplasm. Phospholipase A1 (phosphatidylglycerol, n-C16:0) (periplasm), no gene assigned.
- H2O + Phosphatidylglycerophosphate (dihexadec-9-enoyl, n-C16:1) -> Phosphatidylglycerol (dihexadec-9-enoyl, n-C16:1) + Phosphate in the periplasm. Phosphatidylglycerol phosphate phosphatase (periplasm, n-C16:1) (EC 3.1.3.27), no gene assigned.
- H2O + Phosphatidylglycerol (dihexadec-9-enoyl, n-C16:1) -> 2-Acyl-sn-glycero-3-phosphoglycerol (n-C16:1) + H+ + Hexadecenoate (n-C16:1) in the periplasm. Phospholipase A1 (phosphatidylglycerol, n-C16:1) (periplasm), no gene assigned.
- H2O + Phosphatidylglycerophosphate (dioctadecanoyl, n-C18:0) -> Phosphatidylglycerol (dioctadecanoyl, n-C18:0) + Phosphate in the periplasm. Phosphatidylglycerol phosphate phosphatase (periplasm, n-C18:0) (EC 3.1.3.27), no gene assigned.
- H2O + Phosphatidylglycerol (dioctadecanoyl, n-C18:0) -> 2-Acyl-sn-glycero-3-phosphoglycerol (n-C18:0) + H+ + Octadecanoate (n-C18:0) in the periplasm. Phospholipase A1 (phosphatidylglycerol, n-C18:0) (periplasm), no gene assigned.
- H2O + Phosphatidylglycerophosphate (dioctadec-11-enoyl, n-C18:1) -> Phosphatidylglycerol (dioctadec-11-enoyl, n-C18:1) + Phosphate in the periplasm. Phosphatidylglycerol phosphate phosphatase (periplasm, n-C18:1) (EC 3.1.3.27), no gene assigned.
- H2O + Phosphatidylglycerol (dioctadec-11-enoyl, n-C18:1) -> 2-Acyl-sn-glycero-3-phosphoglycerol (n-C18:1) + H+ + Octadecenoate (n-C18:1) in the periplasm. Phospholipase A1 (phosphatidylglycerol, n-C18:1) (periplasm), no gene assigned.
- H2O + Phosphatidylethanolamine (didodecanoyl, n-C12:0) -> 2-Acyl-sn-glycero-3-phosphoethanolamine (n-C12:0) + Dodecanoate (n-C12:0) + H+ in the periplasm. Phospholipase A1 (phosphatidylethanolamine, n-C12:0) (periplasm), no gene assigned.
- H2O + Phosphatidylethanolamine (ditetradecanoyl, n-C14:0) -> 2-Acyl-sn-glycero-3-phosphoethanolamine (n-C14:0) + H+ + Tetradecanoate (n-C14:0) in the periplasm. Phospholipase A1 (phosphatidylethanolamine, n-C14:0) (periplasm), no gene assigned.
- H2O + Phosphatidylethanolamine (ditetradec-7-enoyl, n-C14:1) -> 2-Acyl-sn-glycero-3-phosphoethanolamine (n-C14:1) + H+ + Tetradecenoate (n-C14:1) in the periplasm. Phospholipase A1 (phosphatidylethanolamine, n-C14:1) (periplasm), no gene assigned.
- H2O + Phosphatidylethanolamine (dihexadecanoyl, n-C16:0) -> 2-Acyl-sn-glycero-3-phosphoethanolamine (n-C16:0) + H+ + Hexadecanoate (n-C16:0) in the periplasm. Phospholipase A1 (phosphatidylethanolamine, n-C16:0) (periplasm) (EC 3.1.1.32), no gene assigned.
- H2O + Phosphatidylethanolamine (dihexadec-9enoyl, n-C16:1) -> 2-Acyl-sn-glycero-3-phosphoethanolamine (n-C16:1) + H+ + Hexadecenoate (n-C16:1) in the periplasm. Phospholipase A1 (phosphatidylethanolamine, n-C16:1) (periplasm), no gene assigned.
- H2O + Phosphatidylethanolamine (dioctadecanoyl, n-C18:0) -> 2-Acyl-sn-glycero-3-phosphoethanolamine (n-C18:0) + H+ + Octadecanoate (n-C18:0) in the periplasm. Phospholipase A1 (phosphatidylethanolamine, n-C18:0) (periplasm) (EC 3.1.1.32), no gene assigned.
- H2O + Phosphatidylethanolamine (dioctadec-11-enoyl, n-C18:1) -> 2-Acyl-sn-glycero-3-phosphoethanolamine (n-C18:1) + H+ + Octadecenoate (n-C18:1) in the periplasm. Phospholipase A1 (phosphatidylethanolamine, n-C18:1) (periplasm), no gene assigned.
- 5 H+ + 3 Nicotinamide adenine dinucleotide - reduced + Sulfite -> 3 H2O + Hydrogen sulfide + 3 Nicotinamide adenine dinucleotide in the cytosol. Sulfite reductase, no gene assigned.
- H2O + Cdp diacylglycerol (C16:0, C19:0) -> CMP + 2 H+ + 1,2-sn-glycerol 3-phosphate in the cytosol. CDP-Diacylglycerol pyrophostatase (C16:0, C19:0), no gene assigned.
- CTP + H+ + 1,2-sn-glycerol 3-phosphate -> Diphosphate + Cdp diacylglycerol (C16:0, C19:0) in the cytosol. CDP-diacylglycerol synthetase (C16:0, C19:0), encoded by WP_014987007.1.
- H2O + Cdp diacylglycerol (C19:0, C19:0) -> CMP + 2 H+ + 1,2-sn-glycerol 3-phosphate in the cytosol. CDAPPA190, no gene assigned.
- CTP + H+ + 1,2-sn-glycerol 3-phosphate -> Diphosphate + Cdp diacylglycerol (C19:0, C19:0) in the cytosol. DASYN190190, encoded by WP_014987007.1.